Organism: Plautia stali symbiont, genome GCA_000180175.2 (Gammaproteobacteria); 11 of 11 orthologous groups of one pathway present.

- PrsA, Phosphoribosylpyrophosphate synthetase (COG0462; EC 2.7.6.1): E05_14190 (BAN96185.1, 315 aa)
- HisG, ATP phosphoribosyltransferase (COG0040; EC 2.4.2.17): E05_49450 (BAN99711.1, 254 aa)
- HisI2, Phosphoribosyl-ATP pyrophosphohydrolase (COG0140; EC 3.6.1.31): E05_49520 (BAN99718.1, 203 aa)
- HisI1, Phosphoribosyl-AMP cyclohydrolase (COG0139; EC 3.5.4.19): E05_49520 (BAN99718.1, 203 aa)
- HisA, Phosphoribosylformimino-5-aminoimidazole carboxamide ribonucleotide (ProFAR) isomerase (COG0106; EC 5.3.1.16): E05_49500 (BAN99716.1, 245 aa)
- HisF, Imidazole glycerol-phosphate, synthase subunit (COG0107; EC 4.3.2.10): E05_49510 (BAN99717.1, 258 aa)
- HisH, Imidazole glycerol-phosphate synthase, glutamine amidotransferase subunit (COG0118; EC 4.3.2.10): E05_49490 (BAN99715.1, 196 aa)
- HisB2, Imidazole glycerol-phosphate dehydratase (COG0131; EC 4.2.1.19): E05_49480 (BAN99714.1, 355 aa)
- HisB1/GmhB, Histidinol phosphatase, HAD superfamily (COG0241; EC 3.1.3.15): E05_03540 (BAN95120.1, 186 aa), E05_49480 (BAN99714.1, 355 aa)
- HIS2, Histidinol phosphatase, PHP family (COG1387; EC 3.1.3.15): E05_36070 (BAN98373.1, 190 aa), E05_36080 (BAN98374.1, 50 aa)
- HisD, Histidinol dehydrogenase (COG0141; EC 1.1.1.23): E05_49460 (BAN99712.1, 435 aa)

Pathway or system: Histidine biosynthesis.
